L-tryptophan biosynthesis in Fodinibius roseus

Class: Amino-acid biosynthesis. Proteins placed by automatic annotation (unreviewed entries).

Sub-pathway: L-tryptophan from chorismate
Step 1 of 5: anthranilate synthase (EC 4.1.3.27). Genes: trpE (SAMN05443144_101149, A0A1M4SXJ9)
  chorismate + L-glutamine = anthranilate + pyruvate + L-glutamate + H(+) [RHEA:21732]
Step 2 of 5: anthranilate phosphoribosyltransferase (EC 2.4.2.18). Genes: trpD (SAMN05443144_101153, A0A1M4SY07)
  N-(5-phospho-beta-D-ribosyl)anthranilate + diphosphate = 5-phospho-alpha-D-ribose 1-diphosphate + anthranilate [RHEA:11768]
Step 3 of 5: phosphoribosylanthranilate isomerase (EC 5.3.1.24). Genes: trpF (SAMN05443144_101155, A0A1M4SYB9)
  N-(5-phospho-beta-D-ribosyl)anthranilate = 1-(2-carboxyphenylamino)-1-deoxy-D-ribulose 5-phosphate [RHEA:21540]
Step 4 of 5: indole-3-glycerol-phosphate synthase (EC 4.1.1.48). Genes: trpC (SAMN05443144_101154, A0A1M4SYA7)
  1-(2-carboxyphenylamino)-1-deoxy-D-ribulose 5-phosphate + H(+) = (1S,2R)-1-C-(indol-3-yl)glycerol 3-phosphate + CO2 + H2O [RHEA:23476]
Step 5 of 5: tryptophan synthase (EC 4.2.1.20). Genes: trpB (SAMN05443144_101156, A0A1M4SYC5), trpA (SAMN05443144_101157, A0A1M4SYH3), trpB (SAMN05443144_12443, A0A1M5IS45)
  (1S,2R)-1-C-(indol-3-yl)glycerol 3-phosphate + L-serine = D-glyceraldehyde 3-phosphate + L-tryptophan + H2O [RHEA:10532]
